AGORA2 Parabacteroides distasonis ERR1022330: Vitamin B2 metabolism
Organism: Parabacteroides distasonis ERR1022330
12 reactions and 11 genes.
Reactions are grouped by the subsystem they have in other AGORA2 strains.

1. 3,4-Dihydroxy-2-butanone-4-phosphate synthase (DB4PS), EC 4.1.99.12
   D-ribulose 5-phosphate(2-) => 3,4-dihydroxy-2-butanone 4-phosphate + Formate + proton  (cytoplasm)
   Genes: ERR1022330.contigs.RAST.CDS.2121 and ERR1022330.contigs.RAST.CDS.2121
   MetaNetX MNXR26412

2. riboflavin synthase (RBFSa), EC 2.5.1.9
   4-(1-D-Ribitylamino)-5-aminouracil + 3,4-dihydroxy-2-butanone 4-phosphate => 6,7-Dimethyl-8-(1-D-ribityl)lumazine + 2 Water + hydrogenphosphate  (cytoplasm)
   Genes: ERR1022330.contigs.RAST.CDS.1611
   MetaNetX MNXR82301

3. riboflavin synthase (RBFSb), EC 2.5.1.9
   2 6,7-Dimethyl-8-(1-D-ribityl)lumazine => 4-(1-D-Ribitylamino)-5-aminouracil + Riboflavin  (cytoplasm)
   Genes: ERR1022330.contigs.RAST.CDS.262
   MetaNetX MNXR84099

4. Riboflavin Kinase (RBFK), EC 2.7.1.26
   ATP + Riboflavin => ADP + FMN + proton  (cytoplasm)
   Genes: ERR1022330.contigs.RAST.CDS.3798 and ERR1022330.contigs.RAST.CDS.3798
   KEGG R00549; MetaNetX MNXR103429

5. FMN Adenylyltransferase (FMNAT), EC 2.7.7.2
   ATP + FMN + proton => Flavin adenine dinucleotide oxidized + Diphosphate  (cytoplasm)
   Genes: ERR1022330.contigs.RAST.CDS.3798 and ERR1022330.contigs.RAST.CDS.3798
   Rhea 17240; KEGG R00161; MetaNetX MNXR95501

6. Ferroxidase (FERO), EC 1.16.3.1
   4 Fe2+ + 4 proton + O2 => 4 Fe3+ + 2 Water  (cytoplasm)
   Genes: ERR1022330.contigs.RAST.CDS.313 or ERR1022330.contigs.RAST.CDS.2305
   MetaNetX MNXR2250

7. GTP cyclohydrolase II (GTPCII), EC 3.5.4.25
   GTP + 3 Water => 2,5-Diamino-6-hydroxy-4-(5-phosphoribosylamino)-pyrimidine + Formate + 2 proton + Diphosphate  (cytoplasm)
   Genes: ERR1022330.contigs.RAST.CDS.2121
   MetaNetX MNXR2835

8. diaminohydroxyphosphoribosylaminopyrimidine deaminase (DHPPDA), EC 3.5.4.26
   2,5-Diamino-6-hydroxy-4-(5-phosphoribosylamino)-pyrimidine + Water + proton => 5-Amino-6-(5-phosphoribosylamino)uracil + Ammonium  (cytoplasm)
   Genes: ERR1022330.contigs.RAST.CDS.1949 and ERR1022330.contigs.RAST.CDS.1949
   MetaNetX MNXR82287

9. 5-amino-6-(5-phosphoribosylamino)uracil reductase (APRAUR), EC 1.1.1.193
   5-Amino-6-(5-phosphoribosylamino)uracil + proton + Nicotinamide adenine dinucleotide phosphate - reduced => 5-Amino-6-(5-phosphoribitylamino)uracil + Nicotinamide adenine dinucleotide phosphate  (cytoplasm)
   Genes: ERR1022330.contigs.RAST.CDS.1949
   MetaNetX MNXR745

10. pyrimidine phosphatase (PMDPHT), EC 3.1.3.-
   5-Amino-6-(5-phosphoribitylamino)uracil + Water => 4-(1-D-Ribitylamino)-5-aminouracil + hydrogenphosphate  (cytoplasm)
   MetaNetX MNXR4352

11. GTP diphosphokinase (GTPDPK), EC 2.7.6.5
   ATP + GTP => AMP + Guanosine 3-diphosphate 5-triphosphate + proton  (cytoplasm)
   Genes: ERR1022330.contigs.RAST.CDS.1231 or ERR1022330.contigs.RAST.CDS.2863
   MetaNetX MNXR69192

12. 5-Nucleotidase (dTMP) (NTD5_a), EC 3.1.3.35, 3.1.3.5, 3.1.3.89
   Water + NMN => hydrogenphosphate + N-Ribosylnicotinamide  (cytoplasm)
   Genes: ERR1022330.contigs.RAST.CDS.1010 or ERR1022330.contigs.RAST.CDS.188
   MetaNetX MNXR15016